# Collecting duct acid secretion - Camelus dromedarius (Arabian camel)
KEGG pathway cdk04966
Organism: Camelus dromedarius (Arabian camel) (Eukaryotes > Animals > Mammals > Artiodactyla)
Derived from the reference map by orthology, which does not show that the pathway is active here.
Class: Organismal Systems > Excretory system

[Genes]
* ATP4A (105088096): potassium-transporting ATPase alpha chain 1 [K01542; EC 7.2.2.19]
* ATP4B (105091347): potassium-transporting ATPase subunit beta isoform X1 [K01543; EC 7.2.2.19]
* ATP6V1A (105093200): V-type proton ATPase catalytic subunit A [K02145; EC 7.1.2.2]
* ATP6V0D1 (105088444): V-type proton ATPase subunit d 1 [K02146]
* ATP6V0D2 (105088499): V-type proton ATPase subunit d 2 [K02146]
* ATP6V1B1 (105102115): V-type proton ATPase subunit B, kidney isoform isoform X1 [K02147]
* ATP6V1B2 (105102893): V-type proton ATPase subunit B, brain isoform [K02147]
* ATP6V1C1 (105090524): V-type proton ATPase subunit C 1 [K02148]
* ATP6V1C2 (105091247): V-type proton ATPase subunit C 2 isoform X1 [K02148]
* ATP6V1D (105086175): V-type proton ATPase subunit D [K02149]
* ATP6V1E1 (105100739): V-type proton ATPase subunit E 1 [K02150]
* ATP6V1E2 (105103567): V-type proton ATPase subunit E 2 [K02150]
* ATP6V1F (105085369): V-type proton ATPase subunit F [K02151]
* ATP6V1G2 (105087475): V-type proton ATPase subunit G 2 [K02152]
* ATP6V1G3 (105090839): V-type proton ATPase subunit G 3 [K02152]
* ATP6V1G1 (105103772): V-type proton ATPase subunit G 1 [K02152]
* ATP6V0E2 (105085205): V-type proton ATPase subunit e 2 [K02153]
* ATP6V0E1 (116148456): V-type proton ATPase subunit e 1 [K02153]
* ATP6V0A1 (105090506): V-type proton ATPase 116 kDa subunit a isoform X1 [K02154]
* ATP6V0A4 (105091627): V-type proton ATPase 116 kDa subunit a [K02154]
* ATP6V0A2 (105094334): V-type proton ATPase 116 kDa subunit a isoform X1 [K02154]
* TCIRG1 (105104407): V-type proton ATPase 116 kDa subunit a [K02154]
* ATP6V0C (105099703): V-type proton ATPase 16 kDa proteolipid subunit isoform X1 [K02155]
* SLC4A1 (105101057): band 3 anion transport protein isoform X1 [K06573]
* SLC12A7 (105102177): solute carrier family 12 (potassium/chloride transporter), member 7 [K13627]
* CA2 (105088502): carbonic anhydrase 2 [K18245; EC 4.2.1.1]
